Organism: Rubrobacter tropicus. Proteins placed by automatic annotation (unreviewed entries).

Member: phosphate acyltransferase (EC 2.3.1.274). Genes: plsX (GBA63_09970, A0A6G8Q938)
  a fatty acyl-[ACP] + phosphate = an acyl phosphate + holo-[ACP] [RHEA:42292]
Other members. Genes: pgsA (GBA63_08890, A0A6G8Q8H5)

Pathway: phospholipid metabolism (lipid metabolism) in Rubrobacter tropicus.
